Lipid IV(A) biosynthesis in Roseibium marinum

Class: Glycolipid biosynthesis. Proteins placed by automatic annotation (unreviewed entries).

Sub-pathway: lipid IV(A) from (3R)-3-hydroxytetradecanoyl-[acyl-carrier-protein] and UDP-N-acetyl-alpha-D-glucosamine
Step 1 of 6: acyl-[acyl-carrier-protein]--UDP-N-acetylglucosamine O-acyltransferase (EC 2.3.1.129). Genes: lpxA (CLV41_107197, A0A2S3URI7)
  a (3R)-hydroxyacyl-[ACP] + UDP-N-acetyl-alpha-D-glucosamine = a UDP-3-O-[(3R)-3-hydroxyacyl]-N-acetyl-alpha-D-glucosamine + holo-[ACP] [RHEA:67812]
Step 2 of 6: UDP-3-O-acyl-N-acetylglucosamine deacetylase (EC 3.5.1.108). Genes: lpxC (CLV41_112130, A0A2S3ULZ2)
  a UDP-3-O-[(3R)-3-hydroxyacyl]-N-acetyl-alpha-D-glucosamine + H2O = a UDP-3-O-[(3R)-3-hydroxyacyl]-alpha-D-glucosamine + acetate [RHEA:67816]
Step 6 of 6: tetraacyldisaccharide 4'-kinase (EC 2.7.1.130). Genes: lpxK (CLV41_1011165, A0A2S3V3Z3)
  a lipid A disaccharide + ATP = a lipid IVA + ADP + H(+) [RHEA:67840]
